Pathway: Amino sugar and nucleotide sugar metabolism - Pseudoxanthomonas daejeonensis
KEGG pathway pdd00520
Organism: Pseudoxanthomonas daejeonensis (Prokaryotes > Bacteria > other Gammaproteobacteria > Pseudoxanthomonas)
Genes are placed on KEGG's reference pathway by orthology. The organism may not use every step.
Only part of this genome's gene assignments is listed here.
Class: Metabolism > Glycan biosynthesis and metabolism

[UDP-MurNAc biosynthesis, Fru-6P => UDP-MurNAc (module M00995, complete in this genome)]
(1) D-Fructose 6-phosphate => D-Glucosamine 6-phosphate. L-Glutamine + D-Fructose 6-phosphate <=> L-Glutamate + D-Glucosamine 6-phosphate (R00768, EC 2.6.1.16). Catalysed by glutamine---fructose-6-phosphate transaminase (isomerizing): MNQ95_05315, glmS (MNQ95_09540).
(2) D-Glucosamine 6-phosphate <=> alpha-D-Glucosamine 1-phosphate. alpha-D-Glucosamine 1-phosphate <=> D-Glucosamine 6-phosphate (R02060, EC 5.4.2.10). Catalysed by phosphoglucosamine mutase: glmM (MNQ95_12685).
(3) alpha-D-Glucosamine 1-phosphate => N-Acetyl-alpha-D-glucosamine 1-phosphate. Acetyl-CoA + alpha-D-Glucosamine 1-phosphate <=> CoA + N-Acetyl-alpha-D-glucosamine 1-phosphate (R05332, EC 2.3.1.157). Catalysed by bifunctional UDP-N-acetylglucosamine pyrophosphorylase / glucosamine-1-phosphate N-acetyltransferase: glmU (MNQ95_09500).
(4) N-Acetyl-alpha-D-glucosamine 1-phosphate => UDP-N-acetyl-alpha-D-glucosamine. UTP + N-Acetyl-alpha-D-glucosamine 1-phosphate <=> Diphosphate + UDP-N-acetyl-alpha-D-glucosamine (R00416, EC 2.7.7.23). Catalysed by bifunctional UDP-N-acetylglucosamine pyrophosphorylase / glucosamine-1-phosphate N-acetyltransferase: glmU.
(5) UDP-N-acetyl-alpha-D-glucosamine => UDP-N-acetyl-3-(1-carboxyvinyl)-D-glucosamine. Phosphoenolpyruvate + UDP-N-acetyl-alpha-D-glucosamine <=> UDP-N-acetyl-3-(1-carboxyvinyl)-D-glucosamine + Orthophosphate (R00660, EC 2.5.1.7). Catalysed by UDP-N-acetylglucosamine 1-carboxyvinyltransferase: murA (MNQ95_12100).
(6) UDP-N-acetyl-3-(1-carboxyvinyl)-D-glucosamine => UDP-N-acetylmuramate. UDP-N-acetylmuramate + NAD+ <=> UDP-N-acetyl-3-(1-carboxyvinyl)-D-glucosamine + NADH + H+ (R03191, EC 1.3.1.98). Catalysed by UDP-N-acetylmuramate dehydrogenase: murB (MNQ95_00210). Alternatively: UDP-N-acetylmuramate + NADP+ <=> UDP-N-acetyl-3-(1-carboxyvinyl)-D-glucosamine + NADPH + H+ (R03192, EC 1.3.1.98). Catalysed by UDP-N-acetylmuramate dehydrogenase: murB.

[UDP-MurNAc biosynthesis, anhMurNAc => UDP-MurNAc (module M00996, complete in this genome)]
(1) 1,6-Anhydro-N-acetyl-beta-muramate => N-Acetylmuramic acid 6-phosphate. ATP + 1,6-Anhydro-N-acetyl-beta-muramate + H2O <=> ADP + N-Acetylmuramic acid 6-phosphate (R12755, EC 2.7.1.170). Catalysed by anhydro-N-acetylmuramic acid kinase: MNQ95_05535.
(2) N-Acetylmuramic acid 6-phosphate => N-Acetylmuramate. N-Acetylmuramic acid 6-phosphate + H2O <=> N-Acetylmuramate + Orthophosphate (R11785, EC 3.1.3.105). Catalysed by N-acetyl-D-muramate 6-phosphate phosphatase: MNQ95_00345.
(3) N-Acetylmuramate => N-Acetylmuramic acid alpha-1-phosphate. N-Acetylmuramate + ATP <=> N-Acetylmuramic acid alpha-1-phosphate + ADP (R11024, EC 2.7.1.221). Catalysed by N-acetylmuramate 1-kinase: MNQ95_12180.
(4) N-Acetylmuramic acid alpha-1-phosphate => UDP-N-acetylmuramate. N-Acetylmuramic acid alpha-1-phosphate + UTP <=> UDP-N-acetylmuramate + Diphosphate (R11025, EC 2.7.7.99). Catalysed by N-acetyl-alpha-D-muramate 1-phosphate uridylyltransferase: MNQ95_12175.

[UDP-Glc biosynthesis, Glc => UDP-Glc (module M00549, complete in this genome)]
(1) alpha-D-Glucose => alpha-D-Glucose 6-phosphate. ATP + alpha-D-Glucose <=> ADP + alpha-D-Glucose 6-phosphate (R01786, EC 2.7.1.2). Catalysed by glucokinase: MNQ95_05330, MNQ95_15655.
(2) alpha-D-Glucose 6-phosphate <=> D-Glucose 1-phosphate. D-Glucose 1-phosphate <=> alpha-D-Glucose 6-phosphate (R00959, EC 5.4.2.2). Catalysed by phosphomannomutase / phosphoglucomutase: MNQ95_05595, MNQ95_09795.
(3) D-Glucose 1-phosphate <=> UDP-glucose. UTP + D-Glucose 1-phosphate <=> Diphosphate + UDP-glucose (R00289, EC 2.7.7.9). Catalysed by UTP--glucose-1-phosphate uridylyltransferase: galU (MNQ95_15070).

[GDP-Man biosynthesis, Fru-6P => GDP-Man (module M01000, complete in this genome)]
(1) D-Fructose 6-phosphate <=> D-Mannose 6-phosphate. D-Mannose 6-phosphate <=> D-Fructose 6-phosphate (R00772, EC 5.3.1.8). Catalysed by mannose-1-phosphate guanylyltransferase / mannose-6-phosphate isomerase: MNQ95_09790.
(2) D-Mannose 6-phosphate <=> D-Mannose 1-phosphate (R01818, EC 5.4.2.8). Catalysed by phosphomannomutase / phosphoglucomutase: MNQ95_05595, MNQ95_09795.
(3) D-Mannose 1-phosphate <=> GDP-mannose. GTP + D-Mannose 1-phosphate <=> Diphosphate + GDP-mannose (R00885, EC 2.7.7.13). Catalysed by mannose-1-phosphate guanylyltransferase / mannose-6-phosphate isomerase: MNQ95_09790.

[UDP-GlcA/GalA biosynthesis, UDP-Glc => UDP-GlcA => UDP-GalA (module M00999, complete in this genome)]
(1) UDP-glucose => UDP-glucuronate. UDP-glucose + H2O + 2 NAD+ <=> UDP-glucuronate + 2 NADH + 2 H+ (R00286, EC 1.1.1.22). Catalysed by UDPglucose 6-dehydrogenase: MNQ95_13125.
(2) UDP-glucuronate <=> UDP-D-galacturonate (R01385, EC 5.1.3.6). Catalysed by UDP-glucuronate 4-epimerase: MNQ95_07580.

[Further reactions]
* Chitin => N-Acetyl-D-glucosamine. Chitin + H2O <=> N-Acetyl-D-glucosamine + Chitin (R01206, EC 3.2.1.14). Catalysed by chitinase: MNQ95_06345.
* N-Acetyl-D-glucosamine 6-phosphate => D-Glucosamine 6-phosphate. N-Acetyl-D-glucosamine 6-phosphate + H2O <=> D-Glucosamine 6-phosphate + Acetate (R02059, EC 3.5.1.25). Catalysed by N-acetylglucosamine-6-phosphate deacetylase: nagA (MNQ95_05310).
* N-Acetyl-D-glucosamine => N-Acetyl-alpha-D-glucosamine 1-phosphate. N-Acetyl-D-glucosamine + ATP <=> N-Acetyl-alpha-D-glucosamine 1-phosphate + ADP (R08968, EC 2.7.1.162, 2.7.1.-). Catalysed by N-acetylmuramate 1-kinase: MNQ95_12180.
* Chitin => Chitobiose. Chitin + H2O <=> Chitobiose + Chitin (R02334, EC 3.2.1.14). Catalysed by chitinase: MNQ95_06345.
* Chitobiose => N-Acetyl-D-glucosamine. Chitobiose + H2O <=> 2 N-Acetyl-D-glucosamine (R00022, EC 3.2.1.52). Catalysed by beta-N-acetylhexosaminidase: nagZ (MNQ95_15395); hexosaminidase: MNQ95_05340, MNQ95_08885.
* alpha-D-Glucose 6-phosphate <=> beta-D-Fructose 6-phosphate (R02740, EC 5.3.1.9). Catalysed by glucose-6-phosphate isomerase: pgi (MNQ95_11995).
* alpha-D-Glucose 6-phosphate <=> D-Fructose 6-phosphate (R13199, EC 5.3.1.9). Catalysed by glucose-6-phosphate isomerase: pgi.
* D-Glucose 1-phosphate => dTDP-glucose. dTTP + D-Glucose 1-phosphate <=> Diphosphate + dTDP-glucose (R02328, EC 2.7.7.24). Catalysed by glucose-1-phosphate thymidylyltransferase: rfbA (MNQ95_09775).
* 1,4-beta-D-Xylan => D-Xylose. D-Xylose + 1,4-beta-D-Xylan <=> 1,4-beta-D-Xylan + H2O (R01433, EC 3.2.1.37). Catalysed by xylan 1,4-beta-xylosidase: MNQ95_02105, MNQ95_04590, MNQ95_06910.
* Arabinan => L-Arabinose. Arabinan + H2O <=> Arabinan + L-Arabinose (R01762, EC 3.2.1.55). Catalysed by alpha-L-arabinofuranosidase: MNQ95_11195.
* D-Mannose => D-Mannose 6-phosphate. Protein N(pi)-phospho-L-histidine + D-Mannose <=> Protein histidine + D-Mannose 6-phosphate (R02630, EC 2.7.1.191). Catalysed by mannose PTS system EIIA component: MNQ95_12045.
* D-Fructose => D-Fructose 6-phosphate. ATP + D-Fructose <=> ADP + D-Fructose 6-phosphate (R00760, EC 2.7.1.4). Catalysed by fructokinase: MNQ95_05930, MNQ95_07010.

[Modules complete in this genome]
* UDP-Glc biosynthesis, Glc => UDP-Glc (M00549)
* UDP-GlcNAc biosynthesis, prokaryotes, Fru-6P => UDP-GlcNAc (M00909)
* UDP-MurNAc biosynthesis, Fru-6P => UDP-MurNAc (M00995)
* UDP-GlcA/GalA biosynthesis, UDP-Glc => UDP-GlcA => UDP-GalA (M00999)
* UDP-MurNAc biosynthesis, anhMurNAc => UDP-MurNAc (M00996)
* GDP-Man biosynthesis, Fru-6P => GDP-Man (M01000)
